Organism: Alkalicoccobacillus gibsonii FJAT-10019, genome GCA_001719185.1 (Bacilli); 1 of 12 orthologous groups of one pathway present.

- TadD, Flp/Tad pilus assembly pilotin TadD, contains TPR repeats (COG5010): BGM20_05010 (AOL30021.1, 423 aa), BGM20_06210 (AOL30242.1, 507 aa)
Not found in this genome: CpaA (COG4960), CpaB (COG3745), CpaC (COG4964), CpaE (COG4963), CpaF (COG4962), Flp (COG3847), RcpB (COG6008), TadB (COG4965), TadC (COG2064), TadE (COG4961), TadF (COG6007)

Pathway or system: Flp/Tad pili.
